# Cell wall organisation > sporopollenin > export > sporopollenin precursor exporter

Organism: Sorghum bicolor
Source: MapMan bin assignment (PLAZA 5.0)

Genes assigned to this bin (4):
LOC110431179, LOC8065081, LOC8065082, Sobic.010G187201

Identifier: 21.8.2.1
Parent bin: Cell wall organisation > sporopollenin > export
